Cell wall organisation > hemicellulose > xylan > biosynthesis > glucuronosyltransferase activities > glucuronosyltransferase (GUX)
Tripterygium wilfordii, MapMan bin assignment (PLAZA 5.0)

Identifier: 21.2.2.1.2.1
Parent bin: Cell wall organisation > hemicellulose > xylan > biosynthesis > glucuronosyltransferase activities

Genes assigned to this bin (7):
TWI12G0074 TWI34G1173 TWI36G0335 TWI36G1085 TWI56G0350 TWI75G0556 TWI79G1471
